# Escherichia coli H6

Carbohydrate-active enzymes of this genome, by CAZy family (locus or protein name [GenBank protein]).
Taxonomy ID: 562
Lineage: cellular organisms; Bacteria; Pseudomonadati; Pseudomonadota; Gammaproteobacteria; Enterobacterales; Enterobacteriaceae; Escherichia
Glycoside Hydrolases (GH) in 47 proteins; GlycosylTransferases (GT) in 40 proteins; Carbohydrate Esterases (CE) in 6 proteins; Carbohydrate-Binding Modules (CBM) in 9 proteins

GH1
  RG48_00635 [APK64657.1]
  RG48_05145 [APK68920.1]
  RG48_06145 [APK68929.1]
GH2
  RG48_19170 (LacZ) [APK68037.1]
  RG48_12110 [APK66758.1]
  RG48_04225 (EbgA) [APK65329.1]
GH3
  RG48_09295 [APK66254.1]
  RG48_15040 [APK67283.1]
GH4
  RG48_00845 [APK64696.1]
  RG48_11500 [APK66645.1]
  RG48_22425 [APK68634.1]
GH8
  RG48_01905 [APK64896.1]
GH13
  RG48_10470 [APK66456.1]
  RG48_13545 [APK67018.1]
  RG48_01675 (MalS) [APK64853.1]
  RG48_21780 [APK68515.1]
GH23
  RG48_14690 (EmtA) [APK67219.1]
  RG48_06920 [APK65812.1]
  RG48_04845 (MltC) [APK65440.1]
  RG48_21090 [APK68386.1]
GH23+CBM50+CBM50
  RG48_19950 (MltD) [APK68175.1]
GH24
  RG48_12395 [APK66810.1]
  RG48_16950 [APK67632.1]
  RG48_14080 [APK67114.1]
GH25
  RG48_09490 [APK66286.1]
GH31
  RG48_01230 [APK64768.1]
GH32
  RG48_19560 [APK68109.1]
GH37
  RG48_01970 (TreF) [APK64907.1]
  RG48_14670 (TreA) [APK67216.1]
GH38
  RG48_17330 [APK67698.1]
GH63
  RG48_04205 [APK65325.1]
GH65
  RG48_13510 [APK67012.1]
GH73
  RG48_15170 (FlgJ) [APK67308.1]
  RG48_01680 [APK64854.1]
GH77
  RG48_02510 (MalQ) [APK65011.1]
GH102
  RG48_05645 (MltA) [APK65584.1]
GH103
  RG48_06220 [APK65693.1]
GH104
  RG48_08060 [APK66021.1]
GH186
  RG48_15335 (MdoG) [APK67340.1]
  RG48_13110 (MdoD) [APK66938.1]
GHnc
  RG48_05430 (fragment) [APK65545.1]
  RG48_15090 [APK67293.1]
GT2
  RG48_15330 [APK69011.1]
  RG48_09870 [APK66359.1]
  RG48_09890 [APK66362.1]
  RG48_01425 [APK64806.1]
  RG48_15470 [APK67364.1]
  RG48_01385 [APK64798.1]
  RG48_09775 [APK66340.1]
  RG48_01895 (BcsA) [APK64894.1]
  RG48_08665 [APK66134.1]
  RG48_09875 [APK66360.1]
  RG48_09755 [APK66336.1]
GT4
  RG48_09800 [APK66345.1]
  RG48_09830 [APK66351.1]
  RG48_01355 [APK64792.1]
GT5
  RG48_02435 (GlgA) [APK64997.1]
GT8
  RG48_01370 [APK64795.1]
  RG48_01380 [APK64797.1]
  RG48_01365 [APK64794.1]
GT9
  RG48_01395 [APK64800.1]
  RG48_01350 [APK64791.1]
  RG48_01400 [APK64801.1]
GT19
  RG48_20105 (LpxB) [APK68200.1]
GT20
  RG48_10635 [APK66486.1]
GT26
  RG48_00275 [APK64594.1]
GT28
  RG48_20560 (MurG) [APK68286.1]
GT30
  RG48_01345 [APK64790.1]
GT35
  RG48_02505 [APK65010.1]
  RG48_02440 [APK64998.1]
GT51
  RG48_20260 (MrcB) [APK68231.1]
  RG48_03545 (MtgA) [APK65204.1]
  RG48_07115 [APK65849.1]
  RG48_02615 (MrcA) [APK65031.1]
GT56
  RG48_00285 [APK64596.1]
GT83
  RG48_08650 (ArnT) [APK66131.1]
GT119
  RG48_17835 [APK67785.1]
  RG48_20565 [APK68287.1]
GT120
  RG48_00280 [APK64595.1]
GT121
  RG48_01390 [APK64799.1]
GT126
  RG48_09880 [APK66361.1]
GTnc
  RG48_09765 [APK66338.1]
CE4+GH153
  RG48_15465 (PgaB) [APK67363.1]
CE8
  RG48_17110 [APK67662.1]
CE9
  RG48_17640 (NagA) [APK67754.1]
  RG48_03915 [APK65272.1]
CE11
  RG48_20530 (LpxC) [APK68280.1]
CEnc
  RG48_21575 [APK69067.1]
CBM5+CBM5+CBM5+CBM5+CBM5+GH18
  RG48_02910 [APK65088.1]
CBM34+GH13
  RG48_18900 [APK67988.1]
CBM48+GH13
  RG48_02425 [APK64995.1]
  RG48_02420 [APK64994.1]
CBM50
  RG48_10825 [APK66521.1]
  RG48_06400 [APK65724.1]
  RG48_05330 [APK65532.1]
  RG48_06005 (NlpD) [APK65655.1]